Organism: Zea mays Oh43
Source: MaizeGDB_E2P2_Oh43 E2P2 pathway table (computationally predicted pathway/genome database)

Reactions in order:
1. (+)-dihydrokaempferol + NADPH + dioxygen => (+)-taxifolin + NADP+ + H2O (EC 1.14.13.21)
   no enzyme is linked to this step in the database
2. (+)-taxifolin + dioxygen + NADPH + H+ => (+)-dihydromyricetin + NADP+ + H2O (EC 1.14.13)
   no enzyme is linked to this step in the database
3. (+)-dihydromyricetin + 2-oxoglutarate + dioxygen => myricetin + succinate + CO2 + H2O (EC 1.14.20.6)
   no enzyme is linked to this step in the database
4. S-adenosyl-L-methionine + myricetin => H+ + laricitrin + S-adenosyl-L-homocysteine (EC 2.1.1.267)
   enzyme: flavonoid 3',5'-methyltransferase, encoded by Zm00039ab203610, Zm00039ab203620
5. S-adenosyl-L-methionine + laricitrin => syringetin + S-adenosyl-L-homocysteine + H+ (EC 2.1.1.267)
   no enzyme is linked to this step in the database

Genes (2): Zm00039ab203610, Zm00039ab203620

The pathway described above is: syringetin biosynthesis

Identifier: PWY-5391
Pathway class: Flavonol Biosynthesis
Linked pathways: (+)-dihydrokaempferol -> flavonol biosynthesis
Evidence in the reference record: computational

Summary (from the reference record of this pathway):
General background: The 3',5'-methylated flavonol syringetin and its precursor myricetin has been found throughout the plant kingdom (e.g. [PMID 1367884] [PMID 10856635] [PMID 14690384] [PMID 15806302] but as for many other flavonoids the glycosylated derivatives occur more frequently than their aglycons. The occurrence of laricitrin, the 3'-monomethylated derivative of myricetin and direct precursor for syringetin has been verified during metabolic profiling in plants [PMID 17002441]. That demonstrates the existence of that compound (and its glucosides) on its own, indicating that laricitrin is not merely a transient intermediate of the pathway as assumed earlier. The pharmaceutical importance for human health has been demonstrated for many flavonols (for example pinobanksin biosynthesis, kaempferol glycoside biosynthesis (Arabidopsis), rutin biosynthesis). Similar reports exist with regard to myricetin and its methylated derivatives. The therapeutic potential of these compounds are considerable, as antioxidants as well as their use as anti-inflammatory, antiartherosclerotic and antithrombotic agents that have been revealed in related animal research (reviewed by [PMID 9251891]). Moreover, myricetin was found to reduce the danger of skin cancer, indicating its usefulness as an anticarcinogen [PMID 3128399]. About the pathway: The enzymatic step(s) representing the entry towards the biosynthetic route of syringetin are catalyzed by enzymes that form the intermediate dihydromyricetin. That is the first flavonol bearing three hydroxyl groups on the flavonoid B-ring. Dihydromyricetin is the branch point flavonol that is central to both the formation of syringetin and the biosynthesis of corresponding anthocyanins such as delphinidin (see anthocyanin biosynthesis (delphinidin 3-O-glucoside)) and derivatives thereof (e.g. petunidin, hirsutin, ternatin). The enzymes catalyzing the formation of dihydromyrecetin are cytochrome P450 dependent monooxygenases that either introduce two hydroxyl groups to dihydrokaempferol (flavonoid 3',5'-hydroxylases)(e.g. [PMID 10476065]) or form that compound using the successive interconnection of flavonoid 3'-hydroxylase (e.g. [PMID 10504566]) and flavonoid 3',5'-hydroxylase (e.g. [PMID 10567704]) via dihydroquercetin. The 2-oxoglutarate dependent flavonol synthase catalyzing the formation of flavonols from dihydroflavonols (EC 1.14.11.23) have been found in several plants [PMID 16556978] [PMID 12620339] [PMID 12782296] however the specific conversion of dihyromyricetin to myricetin remains to be corroborated. The final step in the pathway, the 3'- and 5'-O-methylation forming laricitrin and syringetin, respectively is carried out by a unique O-methyltransferase (CrOMT2) that catalyzes two consecutive methylation steps on the same substrate. It was demonstrated that dihydromyricetin was also a suitable substrate for this enzyme. The methylation pattern corresponds to the glycosides and anthocyanins found in Catharanthus roseus which supports the involvement of CrOMT2 in their biosynthesis [PMID 12482447].
